A KEGG organism pathway
Organism: Phytobacter sp. MRY16-398 (Prokaryotes > Bacteria > Enterobacteria > Phytobacter)
The steps and any description are KEGG's general ones. This genome's genes are matched to them by orthology.

[Reaction sequence 1]
1) D-Glucuronate <=> D-Fructuronate (R01482, EC 5.3.1.12). Catalysed by glucuronate isomerase: uxaC (MRY16398_06520), uxaC (MRY16398_07440).
2) D-Fructuronate <=> D-Mannonate. D-Mannonate + NAD+ <=> D-Fructuronate + NADH + H+ (R02454, EC 1.1.1.57). Catalysed by fructuronate reductase: MRY16398_26830.
3) D-Mannonate <=> 2-Dehydro-3-deoxy-D-gluconate. D-Mannonate <=> 2-Dehydro-3-deoxy-D-gluconate + H2O (R05606, EC 4.2.1.8). Catalysed by mannonate dehydratase: uxuA (MRY16398_42620), uxuA (MRY16398_16870), uxuA (MRY16398_07450); mannonate dehydratase: MRY16398_43700, rspA (MRY16398_09460), MRY16398_26810.
4) 2-Dehydro-3-deoxy-D-gluconate <=> 2-Dehydro-3-deoxy-6-phospho-D-gluconate. ATP + 2-Dehydro-3-deoxy-D-gluconate <=> ADP + 2-Dehydro-3-deoxy-6-phospho-D-gluconate (R01541, EC 2.7.1.45). Catalysed by 2-dehydro-3-deoxygluconokinase: MRY16398_01970, kdgK (MRY16398_02420).
5) 2-Dehydro-3-deoxy-6-phospho-D-gluconate <=> Pyruvate + D-Glyceraldehyde 3-phosphate. 2-Dehydro-3-deoxy-6-phospho-D-gluconate <=> D-Glyceraldehyde 3-phosphate + Pyruvate (R05605, EC 4.1.2.14). Catalysed by 2-dehydro-3-deoxyphosphogluconate aldolase / (4S)-4-hydroxy-2-oxoglutarate aldolase: eda (MRY16398_35590).

[Reaction sequence 2]
1) D-Galacturonate <=> D-Tagaturonate (R01983, EC 5.3.1.12). Catalysed by glucuronate isomerase: uxaC.
2) D-Tagaturonate => D-Altronate. D-Altronate + NAD+ <=> D-Tagaturonate + NADH + H+ (R02555, EC 1.1.1.58). Catalysed by tagaturonate reductase: uxaB (MRY16398_27580).
3) D-Altronate => 2-Dehydro-3-deoxy-D-gluconate. D-Altronate <=> 2-Dehydro-3-deoxy-D-gluconate + H2O (R01540, EC 4.2.1.7). Catalysed by altronate hydrolase: MRY16398_06530.
4) 2-Dehydro-3-deoxy-D-gluconate <=> 2-Dehydro-3-deoxy-6-phospho-D-gluconate. Reaction R01541 (MRY16398_01970, kdgK), as in step 4 of reaction sequence 1.
5) 2-Dehydro-3-deoxy-6-phospho-D-gluconate <=> Pyruvate + D-Glyceraldehyde 3-phosphate. Reaction R05605 (eda), as in step 5 of reaction sequence 1.

[Reaction sequence 3 (genes listed for only part of it)]
1) Pectin => Pectate. Pectin + n H2O <=> n Methanol + Pectate (R02362, EC 3.1.1.11). Catalysed by pectinesterase: MRY16398_40000.
2) Pectate => Digalacturonate. Pectate + H2O <=> Digalacturonate + Pectate (R02360, EC 3.2.1.15). Catalysed by polygalacturonase: MRY16398_01080.
3) Digalacturonate => D-Galacturonate. Reaction R07413. No gene is listed for this step.

[Further reactions]
- UDP-glucose <=> UDP-glucuronate. UDP-glucose + H2O + 2 NAD+ <=> UDP-glucuronate + 2 NADH + 2 H+ (R00286, EC 1.1.1.22). Catalysed by UDPglucose 6-dehydrogenase: MRY16398_18170.
- D-Xylulose <=> D-Xylulose 5-phosphate. ATP + D-Xylulose <=> ADP + D-Xylulose 5-phosphate (R01639, EC 2.7.1.17). Catalysed by xylulokinase: MRY16398_15970, MRY16398_19080, MRY16398_01820.
- D-Glucose 1-phosphate => UDP-glucose. UTP + D-Glucose 1-phosphate <=> Diphosphate + UDP-glucose (R00289, EC 2.7.7.9). Catalysed by UTP--glucose-1-phosphate uridylyltransferase: galU (MRY16398_30890), galU (MRY16398_09520), galF (MRY16398_17990).
- L-Gulonate <=> D-Fructuronate. L-Gulonate + NAD+ <=> D-Fructuronate + NADH + H+ (R10848, EC 1.1.1.380). Catalysed by L-gulonate 5-dehydrogenase: MRY16398_26790.
- 3-Dehydro-L-gulonate <=> (4R,5S)-4,5,6-Trihydroxy-2,3-dioxohexanoate. 3-Dehydro-L-gulonate + NAD+ <=> (4R,5S)-4,5,6-Trihydroxy-2,3-dioxohexanoate + NADH + H+ (R02637, EC 1.1.1.130). Catalysed by 3-dehydro-L-gulonate 2-dehydrogenase: dlgD (MRY16398_01670).
- 3-Dehydro-L-gulonate <=> (4R,5S)-4,5,6-Trihydroxy-2,3-dioxohexanoate. 3-Dehydro-L-gulonate + NADP+ <=> (4R,5S)-4,5,6-Trihydroxy-2,3-dioxohexanoate + NADPH + H+ (R02639, EC 1.1.1.130). Catalysed by 3-dehydro-L-gulonate 2-dehydrogenase: dlgD.
- 3-Dehydro-L-gulonate => 3-Dehydro-L-gulonate 6-phosphate. 3-Dehydro-L-gulonate + ATP <=> 3-Dehydro-L-gulonate 6-phosphate + ADP (R07127, EC 2.7.1.53). Catalysed by L-xylulokinase: lyx (MRY16398_01630).
- 3-Dehydro-L-gulonate 6-phosphate => L-Xylulose 5-phosphate. 3-Dehydro-L-gulonate 6-phosphate + H+ <=> L-Xylulose 5-phosphate + CO2 (R07125, EC 4.1.1.85). Catalysed by 3-dehydro-L-gulonate-6-phosphate decarboxylase: MRY16398_01620, ulaD (MRY16398_50630).
- L-Xylulose <=> L-Xylulose 5-phosphate. ATP + L-Xylulose <=> ADP + L-Xylulose 5-phosphate (R01901, EC 2.7.1.53). Catalysed by L-xylulokinase: lyx.
- L-Xylulose <=> L-Xylulose 1-phosphate. ATP + L-Xylulose <=> ADP + L-Xylulose 1-phosphate (R01902, EC 2.7.1.5). Catalysed by rhamnulokinase: rhaB (MRY16398_55500).
- L-Xylulose 1-phosphate <=> Glycerone phosphate + Glycolaldehyde (R01785, EC 4.1.2.19). Catalysed by rhamnulose-1-phosphate aldolase: rhaD (MRY16398_55520).
- D-Xylonate <=> 2-Dehydro-3-deoxy-D-xylonate. D-Xylonate <=> 2-Dehydro-3-deoxy-D-xylonate + H2O (R02429, EC 4.2.1.82). Catalysed by xylonate dehydratase: MRY16398_00650, MRY16398_49410.
- 2-Dehydro-3-deoxy-D-xylonate <=> Pyruvate. 2-Dehydro-3-deoxy-D-xylonate <=> Pyruvate + Glycolaldehyde (R01782, EC 4.1.2.28). Catalysed by 2-dehydro-3-deoxy-D-pentonate aldolase: yjhH (MRY16398_00660), dapA (MRY16398_55450).
- D-Xylose <=> D-Xylulose (R01432, EC 5.3.1.5). Catalysed by xylose isomerase: xylA (MRY16398_01810).
- D-Xylulose <=> D-Lyxose (R01898, EC 5.3.1.15). Catalysed by D-lyxose ketol-isomerase: MRY16398_00980, MRY16398_52130.
- Pectate => D-Galacturonate. Pectate + H2O <=> D-Galacturonate + Pectate (R01982, EC 3.2.1.15). Catalysed by polygalacturonase: MRY16398_01080.
- 5-Dehydro-4-deoxy-D-glucuronate <=> (4S)-4,6-Dihydroxy-2,5-dioxohexanoate (R04383, EC 5.3.1.17). Catalysed by 4-deoxy-L-threo-5-hexosulose-uronate ketol-isomerase: kduI (MRY16398_09680).
- 4-Deoxy-L-threo-hex-4-enopyranuronate <=> 5-Dehydro-4-deoxy-D-glucuronate (R13196, EC 4.2.99.25). Catalysed by unsaturated pyranuronate lyase: MRY16398_53770.
- 2-Dehydro-3-deoxy-D-gluconate <=> (4S)-4,6-Dihydroxy-2,5-dioxohexanoate. 2-Dehydro-3-deoxy-D-gluconate + NAD+ <=> (4S)-4,6-Dihydroxy-2,5-dioxohexanoate + NADH + H+ (R01542, EC 1.1.1.127). Catalysed by 2-dehydro-3-deoxy-D-gluconate 5-dehydrogenase: MRY16398_22550, MRY16398_09690.
- D-Ribulose 5-phosphate <=> D-Xylulose 5-phosphate (R01529, EC 5.1.3.1). Catalysed by ribulose-phosphate 3-epimerase: MRY16398_04090.
- D-Ribulose <=> D-Ribulose 5-phosphate. ATP + D-Ribulose <=> ADP + D-Ribulose 5-phosphate (R01526, EC 2.7.1.16). Catalysed by L-ribulokinase: araB (MRY16398_47600).
- L-Arabinose <=> L-Ribulose (R01761, EC 5.3.1.4). Catalysed by L-arabinose isomerase: araA (MRY16398_47610).
- L-Ribulose <=> L-Ribulose 5-phosphate. ATP + L-Ribulose <=> ADP + L-Ribulose 5-phosphate (R02439, EC 2.7.1.16). Catalysed by L-ribulokinase: araB.
- L-Ribulose 5-phosphate <=> L-Xylulose 5-phosphate (R03244, EC 5.1.3.22). Catalysed by L-ribulose-5-phosphate 3-epimerase: sgbU (MRY16398_01610), ulaE (MRY16398_50620).
- L-Ribulose 5-phosphate <=> D-Xylulose 5-phosphate (R05850, EC 5.1.3.4). Catalysed by L-ribulose-5-phosphate 4-epimerase: MRY16398_01600, ulaF (MRY16398_50610), araD (MRY16398_47620).
- D-Arabitol <=> D-Xylulose. D-Arabitol + NAD+ <=> D-Xylulose + NADH + H+ (R05604, EC 1.1.1.11). Catalysed by D-arabinitol 4-dehydrogenase: dalD (MRY16398_15960).

This pathway is Pentose and glucuronate interconversions - Phytobacter sp. MRY16-398.
KEGG pathway mety00040
Class: Metabolism > Carbohydrate metabolism

[Modules complete in this genome]
- Glucuronate degradation, glucuronate => pyruvate + glyceraldehyde-3P (M00061)
- Galacturonate degradation, bacteria, galacturonate => pyruvate + glyceraldehyde-3P (M00631)
